One subsystem of EMBL GEMs Desulfuribacillus alkaliarsenatis AHT28, a genome-scale metabolic model of Desulfuribacillus alkaliarsenatis AHT28: 7 reactions and 8 genes.
The model file names no subsystems; reactions are grouped by the subsystem or pathway that their identifiers have in BiGG, VMH, KEGG or MetaCyc, so a group may be only a fragment of its pathway.

1. Alanine racemase, EC 5.1.1.1
   L-Alanine <-> D-Alanine  (cytosol)
   Genes: WP_069644149.1

2. L-alanine transaminase, EC 2.6.1.2
   2-Oxoglutarate + L-Alanine <-> L-Glutamate + Pyruvate  (cytosol)
   Genes: WP_069642002.1 or WP_069643963.1

3. Aspartate transaminase, EC 2.6.1.1
   2-Oxoglutarate + L-Aspartate <-> L-Glutamate + Oxaloacetate  (cytosol)
   Genes: WP_069643913.1 or WP_069643963.1

4. L-asparaginase, EC 3.5.1.38
   L-Asparagine + H2O -> L-Aspartate + Ammonium  (periplasm)
   Genes: WP_069641881.1

5. L-asparaginase, EC 3.5.1.38
   L-Asparagine + H2O -> L-Aspartate + Ammonium  (cytosol)
   Genes: WP_069641881.1

6. Asparagine synthase (glutamine-hydrolysing), EC 6.3.5.4
   L-Aspartate + ATP + L-Glutamine + H2O -> AMP + L-Asparagine + L-Glutamate + H+ + Diphosphate  (cytosol)
   Genes: WP_069642260.1 or WP_069644216.1

7. L-aspartate oxidase, EC 1.4.3.2
   L-Aspartate + H2O + O2 -> Hydrogen peroxide + Ammonium + Oxaloacetate  (cytosol)
   Genes: WP_069644345.1

Subsystem: Alanine and Aspartate Metabolism